AMP biosynthesis via de novo pathway in Clostridioides difficile 630

Class: Purine metabolism. Proteins placed by automatic annotation (unreviewed entries).

Sub-pathway: AMP from IMP
Step 2 of 2: adenylosuccinate lyase (EC 4.3.2.2). Genes: purB (CD630_13340, Q18BJ9)
  (2S)-2-[5-amino-1-(5-phospho-beta-D-ribosyl)imidazole-4-carboxamido]succinate = 5-amino-1-(5-phospho-beta-D-ribosyl)imidazole-4-carboxamide + fumarate [RHEA:23920]
  N(6)-(1,2-dicarboxyethyl)-AMP = fumarate + AMP [RHEA:16853]
